TRNA-queuosine biosynthesis in Bifidobacterium moukalabense DSM 27321

Class: tRNA modification. Proteins placed by automatic annotation (unreviewed entries).

Member: tRNA-guanosine(34) preQ1 transglycosylase (EC 2.4.2.29). Genes: tgt (BMOU_1357, W4N759)
  7-aminomethyl-7-carbaguanine + guanosine(34) in tRNA = 7-aminomethyl-7-carbaguanosine(34) in tRNA + guanine [RHEA:24104]
